AGORA2 Collinsella aerofaciens ERR2230090: Fatty acid synthesis
Organism: Collinsella aerofaciens ERR2230090
92 reactions and 7 genes.

1. 10-methyl-undecanoyl-ACPmalonyl-[acyl-carrier-protein] C-acyltransferase (decarboxylating) (3OAS10M11), EC 2.3.1.41
   10-methyl-undecanoyl-ACP + H+ + Malonyl-[acyl-carrier protein] → 12-methyl-3-oxo-tridecanoyl-ACP + acyl carrier protein + CO2  (cytosol)
   Genes: ERR2230090.contigs.RAST.CDS.880 and ERR2230090.contigs.RAST.CDS.885

2. 12-methyl-3-oxo-tridecanoyl-ACPNADP+ oxidoreductase (3OAR12M13), EC 1.1.1.100
   12-methyl-3-oxo-tridecanoyl-ACP + H+ + NADPH ⇌ 12-methyl-3-hydroxy-tridecanoyl-ACP + NADP+  (cytosol)
   Genes: ERR2230090.contigs.RAST.CDS.881 or ERR2230090.contigs.RAST.CDS.1236 or ERR2230090.contigs.RAST.CDS.323 or ERR2230090.contigs.RAST.CDS.754 or ERR2230090.contigs.RAST.CDS.200

3. 12-methyl-tridecanoyl-ACPmalonyl-[acyl-carrier-protein] C-acyltransferase (decarboxylating) (3OAS12M13), EC 2.3.1.41
   12-methyl-tridecanoyl-ACP + H+ + Malonyl-[acyl-carrier protein] → 14-methyl-3-oxo-pentadecanoyl-ACP + acyl carrier protein + CO2  (cytosol)
   Genes: ERR2230090.contigs.RAST.CDS.885 and ERR2230090.contigs.RAST.CDS.880

4. 14-methyl-3-oxo-pentadecanoyl-ACPNADP+ oxidoreductase (3OAR14M15), EC 1.1.1.100
   14-methyl-3-oxo-pentadecanoyl-ACP + H+ + NADPH ⇌ 14-methyl-3-hydroxy-pentadecanoyl-ACP + NADP+  (cytosol)
   Genes: ERR2230090.contigs.RAST.CDS.754 or ERR2230090.contigs.RAST.CDS.200 or ERR2230090.contigs.RAST.CDS.323 or ERR2230090.contigs.RAST.CDS.1236 or ERR2230090.contigs.RAST.CDS.881

5. 2-methylpropionyl-ACPmalonyl-[acyl-carrier-protein] C-acyltransferase (decarboxylating) (3OAS2M3), EC 2.3.1.41
   2-methylpropionyl-ACP,isobutyryl-ACP + H+ + Malonyl-[acyl-carrier protein] → 4-methyl-3-oxo-pentanoyl-ACP + acyl carrier protein + CO2  (cytosol)
   Genes: ERR2230090.contigs.RAST.CDS.885 and ERR2230090.contigs.RAST.CDS.880

6. 4-methyl-3-oxo-pentanoyl-ACPNADP+ oxidoreductase (3OAR4M5), EC 1.1.1.100
   4-methyl-3-oxo-pentanoyl-ACP + H+ + NADPH ⇌ 4-methyl-3-hydroxy-pentanoyl-ACP + NADP+  (cytosol)
   Genes: ERR2230090.contigs.RAST.CDS.323 or ERR2230090.contigs.RAST.CDS.200 or ERR2230090.contigs.RAST.CDS.754 or ERR2230090.contigs.RAST.CDS.881 or ERR2230090.contigs.RAST.CDS.1236

7. 3-methylbutanoyl-ACPmalonyl-[acyl-carrier-protein] C-acyltransferase (decarboxylating) (3OAS3M4), EC 2.3.1.41
   3-methylbutanoyl-ACP,isovaleryl-ACP + H+ + Malonyl-[acyl-carrier protein] → 5-methyl-3-oxo-hexanoyl-ACP + acyl carrier protein + CO2  (cytosol)
   Genes: ERR2230090.contigs.RAST.CDS.880 and ERR2230090.contigs.RAST.CDS.885

8. 5-methyl-3-oxo-hexanoyl-ACPNADP+ oxidoreductase (3OAR5M6), EC 1.1.1.100
   5-methyl-3-oxo-hexanoyl-ACP + H+ + NADPH ⇌ 5-methyl-3-hydroxy-hexanoyl-ACP + NADP+  (cytosol)
   Genes: ERR2230090.contigs.RAST.CDS.323 or ERR2230090.contigs.RAST.CDS.200 or ERR2230090.contigs.RAST.CDS.754 or ERR2230090.contigs.RAST.CDS.881 or ERR2230090.contigs.RAST.CDS.1236

9. 5-methyl-3-hydroxy-hexanoyl-ACP hydro-lyase (3HAD5M6), EC 4.2.1.59
   5-methyl-3-hydroxy-hexanoyl-ACP → 5-methyl-trans-hex-2-enoyl-ACP + H2O  (cytosol)

10. 5-methyl-trans-hex-2-enoyl-ACPNAD+ oxidoreductase (A-specific) (EAR5M6x), EC 1.3.1.9
   5-methyl-trans-hex-2-enoyl-ACP + H+ + NADH → 5-methyl-hexanoyl-ACP + NAD+  (cytosol)

11. 5-methyl-hexanoyl-ACPmalonyl-[acyl-carrier-protein] C-acyltransferase (decarboxylating) (3OAS5M6), EC 2.3.1.41
   5-methyl-hexanoyl-ACP + H+ + Malonyl-[acyl-carrier protein] → 7-methyl-3-oxo-octanoyl-ACP + acyl carrier protein + CO2  (cytosol)
   Genes: ERR2230090.contigs.RAST.CDS.880 and ERR2230090.contigs.RAST.CDS.885

12. 7-methyl-3-oxo-octanoyl-ACPNADP+ oxidoreductase (3OAR7M8), EC 1.1.1.100
   7-methyl-3-oxo-octanoyl-ACP + H+ + NADPH ⇌ 7-methyl-3-hydroxy-octanoyl-ACP + NADP+  (cytosol)
   Genes: ERR2230090.contigs.RAST.CDS.323 or ERR2230090.contigs.RAST.CDS.754 or ERR2230090.contigs.RAST.CDS.200 or ERR2230090.contigs.RAST.CDS.881 or ERR2230090.contigs.RAST.CDS.1236

13. 7-methyl-3-hydroxy-octanoyl-ACP hydro-lyase (3HAD7M8), EC 4.2.1.59
   7-methyl-3-hydroxy-octanoyl-ACP → 7-methyl-trans-oct-2-enoyl-ACP + H2O  (cytosol)

14. 7-methyl-trans-oct-2-enoyl-ACPNAD+ oxidoreductase (A-specific) (EAR7M8x), EC 1.3.1.9
   7-methyl-trans-oct-2-enoyl-ACP + H+ + NADH → 7-methyl-octanoyl-ACP + NAD+  (cytosol)

15. 7-methyl-octanoyl-ACPmalonyl-[acyl-carrier-protein] C-acyltransferase (decarboxylating) (3OAS7M8), EC 2.3.1.41
   7-methyl-octanoyl-ACP + H+ + Malonyl-[acyl-carrier protein] → 9-methyl-3-oxo-decanoyl-ACP + acyl carrier protein + CO2  (cytosol)
   Genes: ERR2230090.contigs.RAST.CDS.880 and ERR2230090.contigs.RAST.CDS.885

16. 9-methyl-3-oxo-decanoyl-ACPNADP+ oxidoreductase (3OAR9M10), EC 1.1.1.100
   9-methyl-3-oxo-decanoyl-ACP + H+ + NADPH ⇌ 9-methyl-3-hydroxy-decanoyl-ACP + NADP+  (cytosol)
   Genes: ERR2230090.contigs.RAST.CDS.754 or ERR2230090.contigs.RAST.CDS.200 or ERR2230090.contigs.RAST.CDS.323 or ERR2230090.contigs.RAST.CDS.1236 or ERR2230090.contigs.RAST.CDS.881

17. 9-methyl-3-hydroxy-decanoyl-ACP hydro-lyase (3HAD9M10), EC 4.2.1.59
   9-methyl-3-hydroxy-decanoyl-ACP → 9-methyl-trans-dec-2-enoyl-ACP + H2O  (cytosol)

18. 9-methyl-trans-dec-2-enoyl-ACPNAD+ oxidoreductase (A-specific) (EAR9M10x), EC 1.3.1.9
   9-methyl-trans-dec-2-enoyl-ACP + H+ + NADH → 9-methyl-decanoyl-ACP + NAD+  (cytosol)

19. 9-methyl-decanoyl-ACPmalonyl-[acyl-carrier-protein] C-acyltransferase (decarboxylating) (3OAS9M10), EC 2.3.1.41
   9-methyl-decanoyl-ACP + H+ + Malonyl-[acyl-carrier protein] → 11-methyl-3-oxo-dodecanoyl-ACP + acyl carrier protein + CO2  (cytosol)
   Genes: ERR2230090.contigs.RAST.CDS.885 and ERR2230090.contigs.RAST.CDS.880

20. 11-methyl-3-oxo-dodecanoyl-ACPNADP+ oxidoreductase (3OAR11M12), EC 1.1.1.100
   11-methyl-3-oxo-dodecanoyl-ACP + H+ + NADPH ⇌ 11-methyl-3-hydroxy-dodecanoyl-ACP + NADP+  (cytosol)
   Genes: ERR2230090.contigs.RAST.CDS.881 or ERR2230090.contigs.RAST.CDS.1236 or ERR2230090.contigs.RAST.CDS.323 or ERR2230090.contigs.RAST.CDS.754 or ERR2230090.contigs.RAST.CDS.200

21. 11-methyl-3-hydroxy-dodecanoyl-ACP hydro-lyase (3HAD11M12), EC 4.2.1.59
   11-methyl-3-hydroxy-dodecanoyl-ACP → 11-methyl-trans-dodec-2-enoyl-ACP + H2O  (cytosol)

22. 11-methyl-trans-dodec-2-enoyl-ACPNAD+ oxidoreductase (A-specific) (EAR11M12x), EC 1.3.1.9
   11-methyl-trans-dodec-2-enoyl-ACP + H+ + NADH → 11-methyl-dodecanoyl-ACP + NAD+  (cytosol)

23. 11-methyl-dodecanoyl-ACPmalonyl-[acyl-carrier-protein] C-acyltransferase (decarboxylating) (3OAS11M12), EC 2.3.1.41
   11-methyl-dodecanoyl-ACP + H+ + Malonyl-[acyl-carrier protein] → 13-methyl-3-oxo-tetra-decanoyl-ACP + acyl carrier protein + CO2  (cytosol)
   Genes: ERR2230090.contigs.RAST.CDS.880 and ERR2230090.contigs.RAST.CDS.885

24. 13-methyl-3-oxo-tetra-decanoyl-ACPNADP+ oxidoreductase (3OAR13M14), EC 1.1.1.100
   13-methyl-3-oxo-tetra-decanoyl-ACP + H+ + NADPH ⇌ 13-methyl-3-hydroxy-tetra-decanoyl-ACP + NADP+  (cytosol)
   Genes: ERR2230090.contigs.RAST.CDS.881 or ERR2230090.contigs.RAST.CDS.1236 or ERR2230090.contigs.RAST.CDS.323 or ERR2230090.contigs.RAST.CDS.200 or ERR2230090.contigs.RAST.CDS.754

25. 13-methyl-3-hydroxy-tetra-decanoyl-ACP hydro-lyase (3HAD13M14), EC 4.2.1.59
   13-methyl-3-hydroxy-tetra-decanoyl-ACP → 13-methyl-trans-tetra-dec-2-enoyl-ACP + H2O  (cytosol)

26. 13-methyl-trans-tetra-dec-2-enoyl-ACPNAD+ oxidoreductase (A-specific) (EAR13M14x), EC 1.3.1.9
   13-methyl-trans-tetra-dec-2-enoyl-ACP + H+ + NADH → 13-methyl-tetra-decanoyl-ACP + NAD+  (cytosol)

27. 13-methyl-tetra-decanoyl-ACPmalonyl-[acyl-carrier-protein] C-acyltransferase (decarboxylating) (3OAS13M14), EC 2.3.1.41
   13-methyl-tetra-decanoyl-ACP + H+ + Malonyl-[acyl-carrier protein] → 15-methyl-3-oxo-hexa-decanoyl-ACP + acyl carrier protein + CO2  (cytosol)
   Genes: ERR2230090.contigs.RAST.CDS.880 and ERR2230090.contigs.RAST.CDS.885

28. 15-methyl-3-oxo-hexa-decanoyl-ACPNADP+ oxidoreductase (3OAR15M16), EC 1.1.1.100
   15-methyl-3-oxo-hexa-decanoyl-ACP + H+ + NADPH ⇌ 15-methyl-3-hydroxy-hexa-decanoyl-ACP + NADP+  (cytosol)
   Genes: ERR2230090.contigs.RAST.CDS.1236 or ERR2230090.contigs.RAST.CDS.881 or ERR2230090.contigs.RAST.CDS.200 or ERR2230090.contigs.RAST.CDS.754 or ERR2230090.contigs.RAST.CDS.323

29. 15-methyl-3-hydroxy-hexa-decanoyl-ACP hydro-lyase (3HAD15M16), EC 4.2.1.59
   15-methyl-3-hydroxy-hexa-decanoyl-ACP → 15-methyl-trans-hexa-dec-2-enoyl-ACP + H2O  (cytosol)

30. 15-methyl-trans-hexa-dec-2-enoyl-ACPNAD+ oxidoreductase (A-specific) (EAR15M16x), EC 1.3.1.9
   15-methyl-trans-hexa-dec-2-enoyl-ACP + H+ + NADH → 15-methyl-hexa-decanoyl-ACP + NAD+  (cytosol)

31. 4-methyl-3-oxo-hexanoyl-ACPmalonyl-[acyl-carrier-protein] C-acyltransferase (decarboxylating) (3OAS4M3O6), EC 2.3.1.41
   2-methylbutanoyl-ACP,2-methylbutyryl-ACP + H+ + Malonyl-[acyl-carrier protein] → 4-methyl-3-oxo-hexanoyl-ACP + acyl carrier protein + CO2  (cytosol)
   Genes: ERR2230090.contigs.RAST.CDS.880 and ERR2230090.contigs.RAST.CDS.885

32. 4-methyl-3-oxo-hexanoyl-ACPNADP+ oxidoreductase (3OAR4M6), EC 1.1.1.100
   4-methyl-3-oxo-hexanoyl-ACP + H+ + NADPH ⇌ 4-methyl-3-hydroxy-hexanoyl-ACP + NADP+  (cytosol)
   Genes: ERR2230090.contigs.RAST.CDS.881 or ERR2230090.contigs.RAST.CDS.1236 or ERR2230090.contigs.RAST.CDS.323 or ERR2230090.contigs.RAST.CDS.200 or ERR2230090.contigs.RAST.CDS.754

33. 4-methyl-3-hydroxy-hexanoyl-ACP hydro-lyase (3HAD4M6), EC 4.2.1.59
   4-methyl-3-hydroxy-hexanoyl-ACP → 4-methyl-trans-hex-2-enoyl-ACP + H2O  (cytosol)

34. 4-methyl-trans-hex-2-enoyl-ACPNAD+ oxidoreductase (A-specific) (EAR4M6x), EC 1.3.1.9
   4-methyl-trans-hex-2-enoyl-ACP + H+ + NADH → 4-methyl-hexanoyl-ACP + NAD+  (cytosol)

35. 4-methyl-hexanoyl-ACPmalonyl-[acyl-carrier-protein] C-acyltransferase (decarboxylating) (3OAS4M6), EC 2.3.1.41
   4-methyl-hexanoyl-ACP + H+ + Malonyl-[acyl-carrier protein] → 6-methyl-3-oxo-octanoyl-ACP + acyl carrier protein + CO2  (cytosol)
   Genes: ERR2230090.contigs.RAST.CDS.885 and ERR2230090.contigs.RAST.CDS.880

36. 6-methyl-3-oxo-octanoyl-ACPNADP+ oxidoreductase (3OAR6M8), EC 1.1.1.100
   6-methyl-3-oxo-octanoyl-ACP + H+ + NADPH ⇌ 6-methyl-3-hydroxy-octanoyl-ACP + NADP+  (cytosol)
   Genes: ERR2230090.contigs.RAST.CDS.200 or ERR2230090.contigs.RAST.CDS.754 or ERR2230090.contigs.RAST.CDS.323 or ERR2230090.contigs.RAST.CDS.1236 or ERR2230090.contigs.RAST.CDS.881

37. 6-methyl-3-hydroxy-octanoyl-ACP hydro-lyase (3HAD6M8), EC 4.2.1.59
   6-methyl-3-hydroxy-octanoyl-ACP → 6-methyl-trans-oct-2-enoyl-ACP + H2O  (cytosol)

38. 6-methyl-trans-oct-2-enoyl-ACPNAD+ oxidoreductase (A-specific) (EAR6M8x), EC 1.3.1.9
   6-methyl-trans-oct-2-enoyl-ACP + H+ + NADH → 6-methyl-octanoyl-ACP + NAD+  (cytosol)

39. 6-methyl-octanoyl-ACPmalonyl-[acyl-carrier-protein] C-acyltransferase (decarboxylating) (3OAS6M8), EC 2.3.1.41
   6-methyl-octanoyl-ACP + H+ + Malonyl-[acyl-carrier protein] → 8-methyl-3-oxo-decanoyl-ACP + acyl carrier protein + CO2  (cytosol)
   Genes: ERR2230090.contigs.RAST.CDS.885 and ERR2230090.contigs.RAST.CDS.880

40. 8-methyl-3-oxo-decanoyl-ACPNADP+ oxidoreductase (3OAR8M10), EC 1.1.1.100
   8-methyl-3-oxo-decanoyl-ACP + H+ + NADPH ⇌ 8-methyl-3-hydroxy-decanoyl-ACP + NADP+  (cytosol)
   Genes: ERR2230090.contigs.RAST.CDS.1236 or ERR2230090.contigs.RAST.CDS.881 or ERR2230090.contigs.RAST.CDS.200 or ERR2230090.contigs.RAST.CDS.754 or ERR2230090.contigs.RAST.CDS.323

41. 8-methyl-3-hydroxy-decanoyl-ACP hydro-lyase (3HAD8M10), EC 4.2.1.59
   8-methyl-3-hydroxy-decanoyl-ACP → 8-methyl-trans-dec-2-enoyl-ACP + H2O  (cytosol)

42. 8-methyl-trans-dec-2-enoyl-ACPNAD+ oxidoreductase (A-specific) (EAR8M10x), EC 1.3.1.9
   8-methyl-trans-dec-2-enoyl-ACP + H+ + NADH → 8-methyl-decanoyl-ACP + NAD+  (cytosol)

43. 8-methyl-decanoyl-ACPmalonyl-[acyl-carrier-protein] C-acyltransferase (decarboxylating) (3OAS8M10), EC 2.3.1.41
   8-methyl-decanoyl-ACP + H+ + Malonyl-[acyl-carrier protein] → 10-methyl-3-oxo-dodecanoyl-ACP + acyl carrier protein + CO2  (cytosol)
   Genes: ERR2230090.contigs.RAST.CDS.885 and ERR2230090.contigs.RAST.CDS.880

44. 10-methyl-3-oxo-dodecanoyl-ACPNADP+ oxidoreductase (3OAR10M12), EC 1.1.1.100
   10-methyl-3-oxo-dodecanoyl-ACP + H+ + NADPH ⇌ 10-methyl-3-hydroxy-dodecanoyl-ACP + NADP+  (cytosol)
   Genes: ERR2230090.contigs.RAST.CDS.200 or ERR2230090.contigs.RAST.CDS.754 or ERR2230090.contigs.RAST.CDS.323 or ERR2230090.contigs.RAST.CDS.1236 or ERR2230090.contigs.RAST.CDS.881

45. 10-methyl-3-hydroxy-dodecanoyl-ACP hydro-lyase (3HAD10M12), EC 4.2.1.59
   10-methyl-3-hydroxy-dodecanoyl-ACP → 10-methyl-trans-dodec-2-enoyl-ACP + H2O  (cytosol)

46. 10-methyl-trans-dodec-2-enoyl-ACPNAD+ oxidoreductase (A-specific) (EAR10M12x), EC 1.3.1.9
   10-methyl-trans-dodec-2-enoyl-ACP + H+ + NADH → 10-methyl-dodecanoyl-ACP + NAD+  (cytosol)

47. 10-methyl-dodecanoyl-ACPmalonyl-[acyl-carrier-protein] C-acyltransferase (decarboxylating) (3OAS10M12), EC 2.3.1.41
   10-methyl-dodecanoyl-ACP + H+ + Malonyl-[acyl-carrier protein] → 12-methyl-3-oxo-tetra-decanoyl-ACP + acyl carrier protein + CO2  (cytosol)
   Genes: ERR2230090.contigs.RAST.CDS.880 and ERR2230090.contigs.RAST.CDS.885

48. 12-methyl-3-oxo-tetra-decanoyl-ACPNADP+ oxidoreductase (3OAR12M14), EC 1.1.1.100
   12-methyl-3-oxo-tetra-decanoyl-ACP + H+ + NADPH ⇌ 12-methyl-3-hydroxy-tetra-decanoyl-ACP + NADP+  (cytosol)
   Genes: ERR2230090.contigs.RAST.CDS.200 or ERR2230090.contigs.RAST.CDS.754 or ERR2230090.contigs.RAST.CDS.323 or ERR2230090.contigs.RAST.CDS.1236 or ERR2230090.contigs.RAST.CDS.881

49. 12-methyl-3-hydroxy-tetra-decanoyl-ACP hydro-lyase (3HAD12M14), EC 4.2.1.59
   12-methyl-3-hydroxy-tetra-decanoyl-ACP → 12-methyl-trans-tetra-dec-2-enoyl-ACP + H2O  (cytosol)

50. 12-methyl-trans-tetra-dec-2-enoyl-ACPNAD+ oxidoreductase (A-specific) (EAR12M14x), EC 1.3.1.9
   12-methyl-trans-tetra-dec-2-enoyl-ACP + H+ + NADH → 12-methyl-tetra-decanoyl-ACP + NAD+  (cytosol)

51. 12-methyl-tetra-decanoyl-ACPmalonyl-[acyl-carrier-protein] C-acyltransferase (decarboxylating) (3OAS12M14), EC 2.3.1.41
   12-methyl-tetra-decanoyl-ACP + H+ + Malonyl-[acyl-carrier protein] → 14-methyl-3-oxo-hexa-decanoyl-ACP + acyl carrier protein + CO2  (cytosol)
   Genes: ERR2230090.contigs.RAST.CDS.880 and ERR2230090.contigs.RAST.CDS.885

52. 14-methyl-3-oxo-hexa-decanoyl-ACPNADP+ oxidoreductase (3OAR14M16), EC 1.1.1.100
   14-methyl-3-oxo-hexa-decanoyl-ACP + H+ + NADPH ⇌ 14-methyl-3-hydroxy-hexa-decanoyl-ACP + NADP+  (cytosol)
   Genes: ERR2230090.contigs.RAST.CDS.881 or ERR2230090.contigs.RAST.CDS.1236 or ERR2230090.contigs.RAST.CDS.323 or ERR2230090.contigs.RAST.CDS.200 or ERR2230090.contigs.RAST.CDS.754

53. 14-methyl-3-hydroxy-hexa-decanoyl-ACP hydro-lyase (3HAD14M16), EC 4.2.1.59
   14-methyl-3-hydroxy-hexa-decanoyl-ACP → 14-methyl-trans-hexa-dec-2-enoyl-ACP + H2O  (cytosol)

54. 14-methyl-trans-hexa-dec-2-enoyl-ACPNAD+ oxidoreductase (A-specific) (EAR14M16x), EC 1.3.1.9
   14-methyl-trans-hexa-dec-2-enoyl-ACP + H+ + NADH → 14-methyl-hexa-decanoyl-ACP + NAD+  (cytosol)

55. 4-methyl-pentanoyl-ACPmalonyl-[acyl-carrier-protein] C-acyltransferase (decarboxylating) (3OAS4M5), EC 2.3.1.41
   4-methyl-pentanoyl-ACP + H+ + Malonyl-[acyl-carrier protein] → 6-methyl-3-oxo-heptanoyl-ACP + acyl carrier protein + CO2  (cytosol)
   Genes: ERR2230090.contigs.RAST.CDS.885 and ERR2230090.contigs.RAST.CDS.880

56. 6-methyl-3-oxo-heptanoyl-ACPNADP+ oxidoreductase (3OAR6M7), EC 1.1.1.100
   6-methyl-3-oxo-heptanoyl-ACP + H+ + NADPH ⇌ 6-methyl-3-hydroxy-heptanoyl-ACP + NADP+  (cytosol)
   Genes: ERR2230090.contigs.RAST.CDS.881 or ERR2230090.contigs.RAST.CDS.1236 or ERR2230090.contigs.RAST.CDS.323 or ERR2230090.contigs.RAST.CDS.200 or ERR2230090.contigs.RAST.CDS.754

57. 6-methyl-heptanoyl-ACPmalonyl-[acyl-carrier-protein] C-acyltransferase (decarboxylating) (3OAS6M7), EC 2.3.1.41
   6-methyl-heptanoyl-ACP + H+ + Malonyl-[acyl-carrier protein] → 8-methyl-3-oxo-nonanoyl-ACP + acyl carrier protein + CO2  (cytosol)
   Genes: ERR2230090.contigs.RAST.CDS.885 and ERR2230090.contigs.RAST.CDS.880

58. 8-methyl-3-oxo-nonanoyl-ACPNADP+ oxidoreductase (3OAR8M9), EC 1.1.1.100
   8-methyl-3-oxo-nonanoyl-ACP + H+ + NADPH ⇌ 8-methyl-3-hydroxy-nonanoyl-ACP + NADP+  (cytosol)
   Genes: ERR2230090.contigs.RAST.CDS.323 or ERR2230090.contigs.RAST.CDS.200 or ERR2230090.contigs.RAST.CDS.754 or ERR2230090.contigs.RAST.CDS.881 or ERR2230090.contigs.RAST.CDS.1236

59. 8-methyl-nonanoyl-ACPmalonyl-[acyl-carrier-protein] C-acyltransferase (decarboxylating) (3OAS8M9), EC 2.3.1.41
   8-methyl-nonanoyl-ACP + H+ + Malonyl-[acyl-carrier protein] → 10-methyl-3-oxo-undecanoyl-ACP + acyl carrier protein + CO2  (cytosol)
   Genes: ERR2230090.contigs.RAST.CDS.885 and ERR2230090.contigs.RAST.CDS.880

60. 10-methyl-3-oxo-undecanoyl-ACPNADP+ oxidoreductase (3OAR10M11), EC 1.1.1.100
   10-methyl-3-oxo-undecanoyl-ACP + H+ + NADPH ⇌ 10-methyl-3-hydroxy-undecanoyl-ACP + NADP+  (cytosol)
   Genes: ERR2230090.contigs.RAST.CDS.754 or ERR2230090.contigs.RAST.CDS.200 or ERR2230090.contigs.RAST.CDS.323 or ERR2230090.contigs.RAST.CDS.1236 or ERR2230090.contigs.RAST.CDS.881

61. beta-ketoacyl-ACP synthase (KAS14), EC 2.3.1.41
   Acetyl-ACP + H+ + Malonyl-[acyl-carrier protein] → acyl carrier protein + Acetoacetyl-ACP + CO2  (cytosol)
   Genes: ERR2230090.contigs.RAST.CDS.885 and ERR2230090.contigs.RAST.CDS.880

62. 3-oxoacyl-[acyl-carrier-protein] reductase (n-C4:0) (3OAR40), EC 1.1.1.100
   Acetoacetyl-ACP + H+ + NADPH ⇌ (3R)-3-Hydroxyacyl-[acyl-carrier protein] + NADP+  (cytosol)
   Genes: ERR2230090.contigs.RAST.CDS.881 or ERR2230090.contigs.RAST.CDS.1236 or ERR2230090.contigs.RAST.CDS.323 or ERR2230090.contigs.RAST.CDS.200 or ERR2230090.contigs.RAST.CDS.754

63. 3-hydroxyacyl-[acyl-carrier-protein] dehydratase (n-C4:0) (3HAD40), EC 4.2.1.59
   (3R)-3-Hydroxyacyl-[acyl-carrier protein] → But-2-enoyl-[acyl-carrier protein] + H2O  (cytosol)

64. enoyl-[acyl-carrier-protein] reductase (NADH) (n-C4:0) (EAR40x), EC 1.3.1.9
   But-2-enoyl-[acyl-carrier protein] + H+ + NADH → Butyryl-ACP (n-C4:0ACP) + NAD+  (cytosol)

65. 3-oxoacyl-[acyl-carrier-protein] synthase (n-C6:0) (3OAS60), EC 2.3.1.41
   Butyryl-ACP (n-C4:0ACP) + H+ + Malonyl-[acyl-carrier protein] → 3-Oxohexanoyl-[acyl-carrier protein] + acyl carrier protein + CO2  (cytosol)
   Genes: ERR2230090.contigs.RAST.CDS.885 and ERR2230090.contigs.RAST.CDS.880

66. 3-oxoacyl-[acyl-carrier-protein] reductase (n-C6:0) (3OAR60), EC 1.1.1.100
   3-Oxohexanoyl-[acyl-carrier protein] + H+ + NADPH ⇌ (R)-3-Hydroxyhexanoyl-[acyl-carrier protein] + NADP+  (cytosol)
   Genes: ERR2230090.contigs.RAST.CDS.200 or ERR2230090.contigs.RAST.CDS.754 or ERR2230090.contigs.RAST.CDS.323 or ERR2230090.contigs.RAST.CDS.1236 or ERR2230090.contigs.RAST.CDS.881

67. 3-hydroxyacyl-[acyl-carrier-protein] dehydratase (n-C6:0) (3HAD60), EC 4.2.1.59
   (R)-3-Hydroxyhexanoyl-[acyl-carrier protein] → H2O + trans-Hex-2-enoyl-[acyl-carrier protein]  (cytosol)

68. enoyl-[acyl-carrier-protein] reductase (NADH) (n-C6:0) (EAR60x), EC 1.3.1.9
   H+ + NADH + trans-Hex-2-enoyl-[acyl-carrier protein] → Hexanoyl-ACP (n-C6:0ACP) + NAD+  (cytosol)

69. 3-oxoacyl-[acyl-carrier-protein] synthase (n-C8:0) (3OAS80), EC 2.3.1.41
   H+ + Hexanoyl-ACP (n-C6:0ACP) + Malonyl-[acyl-carrier protein] → 3-Oxooctanoyl-[acyl-carrier protein] + acyl carrier protein + CO2  (cytosol)
   Genes: ERR2230090.contigs.RAST.CDS.880 and ERR2230090.contigs.RAST.CDS.885

70. 3-oxoacyl-[acyl-carrier-protein] reductase (n-C8:0) (3OAR80), EC 1.1.1.100
   3-Oxooctanoyl-[acyl-carrier protein] + H+ + NADPH ⇌ (R)-3-Hydroxyoctanoyl-[acyl-carrier protein] + NADP+  (cytosol)
   Genes: ERR2230090.contigs.RAST.CDS.200 or ERR2230090.contigs.RAST.CDS.754 or ERR2230090.contigs.RAST.CDS.323 or ERR2230090.contigs.RAST.CDS.1236 or ERR2230090.contigs.RAST.CDS.881

71. 3-hydroxyacyl-[acyl-carrier-protein] dehydratase (n-C8:0) (3HAD80), EC 4.2.1.59
   (R)-3-Hydroxyoctanoyl-[acyl-carrier protein] → H2O + trans-Oct-2-enoyl-[acyl-carrier protein]  (cytosol)

72. enoyl-[acyl-carrier-protein] reductase (NADH) (n-C8:0) (EAR80x), EC 1.3.1.9
   H+ + NADH + trans-Oct-2-enoyl-[acyl-carrier protein] → NAD+ + Octanoyl-ACP (n-C8:0ACP)  (cytosol)

73. 3-oxoacyl-[acyl-carrier-protein] synthase (n-C10:0) (3OAS100), EC 2.3.1.41
   H+ + Malonyl-[acyl-carrier protein] + Octanoyl-ACP (n-C8:0ACP) → 3-Oxodecanoyl-[acyl-carrier protein] + acyl carrier protein + CO2  (cytosol)
   Genes: ERR2230090.contigs.RAST.CDS.880 and ERR2230090.contigs.RAST.CDS.885

74. 3-oxoacyl-[acyl-carrier-protein] reductase (n-C10:0) (3OAR100), EC 1.1.1.100
   3-Oxodecanoyl-[acyl-carrier protein] + H+ + NADPH ⇌ (R)-3-Hydroxydecanoyl-[acyl-carrier protein] + NADP+  (cytosol)
   Genes: ERR2230090.contigs.RAST.CDS.1236 or ERR2230090.contigs.RAST.CDS.881 or ERR2230090.contigs.RAST.CDS.200 or ERR2230090.contigs.RAST.CDS.754 or ERR2230090.contigs.RAST.CDS.323

75. 3-hydroxyacyl-[acyl-carrier-protein] dehydratase (n-C10:0) (3HAD100), EC 4.2.1.59
   (R)-3-Hydroxydecanoyl-[acyl-carrier protein] → H2O + trans-Dec-2-enoyl-[acyl-carrier protein]  (cytosol)

76. enoyl-[acyl-carrier-protein] reductase (NADH) (n-C10:0) (EAR100x), EC 1.3.1.9
   H+ + NADH + trans-Dec-2-enoyl-[acyl-carrier protein] → Decanoyl-ACP (n-C10:0ACP) + NAD+  (cytosol)

77. 3-oxoacyl-[acyl-carrier-protein] synthase (n-C12:0) (3OAS120), EC 2.3.1.41
   Decanoyl-ACP (n-C10:0ACP) + H+ + Malonyl-[acyl-carrier protein] → 3-Oxododecanoyl-[acyl-carrier protein] + acyl carrier protein + CO2  (cytosol)
   Genes: ERR2230090.contigs.RAST.CDS.885 and ERR2230090.contigs.RAST.CDS.880

78. 3-oxoacyl-[acyl-carrier-protein] reductase (n-C12:0) (3OAR120), EC 1.1.1.100
   3-Oxododecanoyl-[acyl-carrier protein] + H+ + NADPH ⇌ (R)-3-Hydroxydodecanoyl-[acyl-carrier protein] + NADP+  (cytosol)
   Genes: ERR2230090.contigs.RAST.CDS.881 or ERR2230090.contigs.RAST.CDS.1236 or ERR2230090.contigs.RAST.CDS.323 or ERR2230090.contigs.RAST.CDS.200 or ERR2230090.contigs.RAST.CDS.754

79. 3-hydroxyacyl-[acyl-carrier-protein] dehydratase (n-C12:0) (3HAD120), EC 4.2.1.59
   (R)-3-Hydroxydodecanoyl-[acyl-carrier protein] → H2O + trans-Dodec-2-enoyl-[acyl-carrier protein]  (cytosol)

80. enoyl-[acyl-carrier-protein] reductase (NADH) (n-C12:0) (EAR120x), EC 1.3.1.9
   H+ + NADH + trans-Dodec-2-enoyl-[acyl-carrier protein] → Dodecanoyl-ACP (n-C12:0ACP) + NAD+  (cytosol)

81. 3-oxoacyl-[acyl-carrier-protein] synthase (n-C14:0) (3OAS140), EC 2.3.1.41
   Dodecanoyl-ACP (n-C12:0ACP) + H+ + Malonyl-[acyl-carrier protein] → 3-Oxotetradecanoyl-[acyl-carrier protein] + acyl carrier protein + CO2  (cytosol)
   Genes: ERR2230090.contigs.RAST.CDS.880 and ERR2230090.contigs.RAST.CDS.885

82. 3-oxoacyl-[acyl-carrier-protein] reductase (n-C14:0) (3OAR140), EC 1.1.1.100
   3-Oxotetradecanoyl-[acyl-carrier protein] + H+ + NADPH ⇌ (R)-3-Hydroxytetradecanoyl-[acyl-carrier protein] + NADP+  (cytosol)
   Genes: ERR2230090.contigs.RAST.CDS.754 or ERR2230090.contigs.RAST.CDS.200 or ERR2230090.contigs.RAST.CDS.323 or ERR2230090.contigs.RAST.CDS.1236 or ERR2230090.contigs.RAST.CDS.881

83. 3-hydroxyacyl-[acyl-carrier-protein] dehydratase (n-C14:0) (3HAD140), EC 4.2.1.59
   (R)-3-Hydroxytetradecanoyl-[acyl-carrier protein] → H2O + trans-Tetradec-2-enoyl-[acyl-carrier protein]  (cytosol)

84. enoyl-[acyl-carrier-protein] reductase (NADH) (n-C14:0) (EAR140x), EC 1.3.1.9
   H+ + NADH + trans-Tetradec-2-enoyl-[acyl-carrier protein] → Myristoyl-ACP (n-C14:0ACP) + NAD+  (cytosol)

85. 3-oxoacyl-[acyl-carrier-protein] synthase (n-C16:0) (3OAS160), EC 2.3.1.41
   H+ + Malonyl-[acyl-carrier protein] + Myristoyl-ACP (n-C14:0ACP) → 3-Oxohexadecanoyl-[acyl-carrier protein] + acyl carrier protein + CO2  (cytosol)
   Genes: ERR2230090.contigs.RAST.CDS.885 and ERR2230090.contigs.RAST.CDS.880

86. 3-oxoacyl-[acyl-carrier-protein] reductase (n-C16:0) (3OAR160), EC 1.1.1.100
   3-Oxohexadecanoyl-[acyl-carrier protein] + H+ + NADPH ⇌ R-3-hydroxypalmitoyl-[acyl-carrier protein] + NADP+  (cytosol)
   Genes: ERR2230090.contigs.RAST.CDS.200 or ERR2230090.contigs.RAST.CDS.754 or ERR2230090.contigs.RAST.CDS.323 or ERR2230090.contigs.RAST.CDS.1236 or ERR2230090.contigs.RAST.CDS.881

87. 3-hydroxyacyl-[acyl-carrier-protein] dehydratase (n-C16:0) (3HAD160), EC 4.2.1.59
   R-3-hydroxypalmitoyl-[acyl-carrier protein] → H2O + trans-Hexadec-2-enoyl-[acyl-carrier protein]  (cytosol)

88. enoyl-[acyl-carrier-protein] reductase (NADH) (n-C16:0) (EAR160x), EC 1.3.1.9
   H+ + NADH + trans-Hexadec-2-enoyl-[acyl-carrier protein] → NAD+ + Palmitoyl-ACP (n-C16:0ACP)  (cytosol)

89. 3-oxoacyl-[acyl-carrier-protein] synthase (n-C18:0) (3OAS180), EC 2.3.1.41
   H+ + Malonyl-[acyl-carrier protein] + Palmitoyl-ACP (n-C16:0ACP) → 3-Oxooctadecanoyl-[acyl-carrier protein] + acyl carrier protein + CO2  (cytosol)
   Genes: ERR2230090.contigs.RAST.CDS.880 and ERR2230090.contigs.RAST.CDS.885

90. 3-oxoacyl-[acyl-carrier-protein] reductase (n-C18:0) (3OAR180), EC 1.1.1.100
   3-Oxooctadecanoyl-[acyl-carrier protein] + H+ + NADPH ⇌ (R)-3-Hydroxyoctadecanoyl-[acyl-carrier protein] + NADP+  (cytosol)
   Genes: ERR2230090.contigs.RAST.CDS.1236 or ERR2230090.contigs.RAST.CDS.881 or ERR2230090.contigs.RAST.CDS.754 or ERR2230090.contigs.RAST.CDS.200 or ERR2230090.contigs.RAST.CDS.323

91. 3-hydroxyacyl-[acyl-carrier-protein] dehydratase (n-C18:0) (3HAD180), EC 4.2.1.59
   (R)-3-Hydroxyoctadecanoyl-[acyl-carrier protein] → H2O + trans-octadec-2-enoyl-[acyl-carrier protein]  (cytosol)

92. enoyl-[acyl-carrier-protein] reductase (NADH) (n-C18:0) (EAR180x), EC 1.3.1.9
   H+ + NADH + trans-octadec-2-enoyl-[acyl-carrier protein] → NAD+ + Octadecanoyl-ACP (n-C18:0ACP)  (cytosol)